A KEGG organism pathway
Organism: Rickettsia slovaca D-CWPP (Prokaryotes > Bacteria > Alphaproteobacteria > Rickettsia)
Genes are placed on KEGG's reference pathway by orthology. The organism may not use every step.

[Genes]
  MC3_06250: DNA polymerase III subunit epsilon [K02342; EC 2.7.7.7]
  dnaE (MC3_06720): DNA polymerase III subunit alpha [K02337; EC 2.7.7.7]
  MC3_07390: DNA polymerase III subunits gamma and tau [K02343; EC 2.7.7.7]
  MC3_01230: DNA polymerase III subunit delta' [K02341; EC 2.7.7.7]
  holA (MC3_01385): DNA polymerase III subunit delta [K02340; EC 2.7.7.7]
  MC3_07475: DNA polymerase III subunit chi [K02339; EC 2.7.7.7]
  MC3_03280: DNA polymerase III subunit beta [K02338; EC 2.7.7.7]
  MC3_04475: replicative DNA helicase [K02314; EC 5.6.2.3]
  dnaG (MC3_07360): DNA primase [K02316; EC 2.7.7.101]
  MC3_07190: single-stranded DNA-binding protein [K03111]
  rnhA (MC3_06230): ribonuclease H [K03469; EC 3.1.26.4]
  rnhB (MC3_01510): ribonuclease HII [K03470; EC 3.1.26.4]
  ligA (MC3_06170): NAD-dependent DNA ligase LigA [K01972; EC 6.5.1.2]

This pathway is DNA replication - Rickettsia slovaca D-CWPP.
KEGG pathway rsw03030
Class: Genetic Information Processing > Replication and repair
